# Protein biosynthesis > translation elongation > eEF1 aminoacyl-tRNA binding factor activity > eEF1B eEF1A-GDP-recycling complex > component eEF1B-beta/-delta

Organism: Solanum lycopersicum
Source: MapMan bin assignment (MapMan store resource 539)

Genes assigned to this bin (3):
- DDTFR10 (ripening regulated protein DDTFR10)
- LOC101268350 (elongation factor 1-beta 2)
- Solyc01g098000

Identifier: 17.4.1.2.1
Parent bin: Protein biosynthesis > translation elongation > eEF1 aminoacyl-tRNA binding factor activity > eEF1B eEF1A-GDP-recycling complex
